A KEGG organism pathway
Organism: Pseudomonas lalucatii (Prokaryotes > Bacteria > other Gammaproteobacteria > Pseudomonas)
Derived from the reference map by orthology, which does not show that the pathway is active here.
Only part of this genome's gene assignments is listed here.

[Reaction sequence 1 (genes listed for only part of it)]
Step 1: Nitrate => Nitrite. Reaction R00791 or R00794 or R00796 or R00798.
Step 2: Nitrite => Ammonia. Ammonia + 3 NAD+ + 2 H2O <=> Nitrite + 3 NADH + 3 H+ (R00787, EC 1.7.1.4). Catalysed by nitrite reductase [NAD(P)H] small subunit: nirD (I0D68_19100); nitrite reductase [NAD(P)H] large subunit: I0D68_19105. Alternatively: Ammonia + 3 NADP+ + 2 H2O <=> Nitrite + 3 NADPH + 3 H+ (R00789, EC 1.7.1.4). Catalysed by nitrite reductase [NAD(P)H] small subunit: nirD; nitrite reductase [NAD(P)H] large subunit: I0D68_19105.

[Further reactions]
Ammonia => L-Glutamine. ATP + L-Glutamate + Ammonia <=> ADP + Orthophosphate + L-Glutamine (R00253, EC 6.3.1.2). Catalysed by glutamine synthetase: glnA (I0D68_07655), I0D68_10205, I0D68_10545.
L-Glutamate <=> Ammonia. L-Glutamate + NAD+ + H2O <=> 2-Oxoglutarate + Ammonia + NADH + H+ (R00243, EC 1.4.1.2). Catalysed by glutamate dehydrogenase: I0D68_00445.
CO2 => HCO3-. HCO3- + H+ <=> CO2 + H2O (R10092, EC 4.2.1.1). Catalysed by carbonic anhydrase: can (I0D68_05400), I0D68_09835.
2-Nitropropane => Nitrite. Ethylnitronate + Oxygen + Reduced FMN <=> Acetaldehyde + Nitrite + FMN + H2O (R00025, EC 1.13.12.16). Catalysed by nitronate monooxygenase: I0D68_07200, I0D68_11980.

Name of this pathway: Nitrogen metabolism - Pseudomonas lalucatii
KEGG pathway plau00910
Class: Metabolism > Energy metabolism
